# Penicillin and cephalosporin biosynthesis - Pengzhenrongella phosphoraccumulans
KEGG pathway pphp00311
Organism: Pengzhenrongella phosphoraccumulans (Prokaryotes > Bacteria > Actinomycetota > Pengzhenrongella)
Derived from the reference map by orthology, which does not show that the pathway is active here.
Class: Metabolism > Biosynthesis of other secondary metabolites

[Reactions]
Cephalosporin C => Deacetylcephalosporin C. Cephalosporin C + H2O <=> Deacetylcephalosporin C + Acetate (R03062, EC 3.1.1.41). Catalysed by cephalosporin-C deacetylase: VTA80_04435.
Penicillin => 6-Aminopenicillanate. Penicillin + H2O <=> Carboxylate + 6-Aminopenicillanate (R02170, EC 3.5.1.11). Catalysed by penicillin G amidase: VTA80_05810.
